Organism: Oryza sativa Indica Group
Source: PlantRegMap (part 5 of 7)
Method: promoter scan with the factor's binding motif, no further support

Genes with the motif in their promoter, continued:
BGIOSGA037098 BGIOSGA003004 BGIOSGA002171 BGIOSGA000030 BGIOSGA002857 BGIOSGA016046 BGIOSGA008683 BGIOSGA032899 BGIOSGA029689 BGIOSGA015348 BGIOSGA005754 BGIOSGA025960 BGIOSGA029874 BGIOSGA034419 BGIOSGA034152 BGIOSGA016674 BGIOSGA016909 BGIOSGA000712 BGIOSGA031700 BGIOSGA023893 BGIOSGA010817 BGIOSGA022040 BGIOSGA007561 BGIOSGA013781 BGIOSGA033504
BGIOSGA000550 BGIOSGA013146 BGIOSGA015131 BGIOSGA011925 BGIOSGA025907 BGIOSGA038841 BGIOSGA020403 BGIOSGA020102 BGIOSGA027484 BGIOSGA030640 BGIOSGA005460 BGIOSGA016052 BGIOSGA015935 BGIOSGA033455 BGIOSGA017968 BGIOSGA036873 BGIOSGA023320 BGIOSGA004611 BGIOSGA015321 BGIOSGA010101 BGIOSGA018488 BGIOSGA015608 BGIOSGA010027 BGIOSGA019284 BGIOSGA007256
BGIOSGA030627 BGIOSGA004389 BGIOSGA029401 BGIOSGA032703 BGIOSGA017839 BGIOSGA023011 BGIOSGA015811 BGIOSGA019012 BGIOSGA034805 BGIOSGA013548 BGIOSGA037676 BGIOSGA006992 BGIOSGA021231 BGIOSGA023288 BGIOSGA012141 BGIOSGA020756 BGIOSGA017006 BGIOSGA029395 BGIOSGA029841 BGIOSGA024049 BGIOSGA038895 BGIOSGA031578 BGIOSGA031003 BGIOSGA007500 BGIOSGA019214
BGIOSGA035919 BGIOSGA018909 BGIOSGA005939 BGIOSGA036633 BGIOSGA003239 BGIOSGA000339 BGIOSGA022992 BGIOSGA004169 BGIOSGA020926 BGIOSGA035706 BGIOSGA006035 BGIOSGA005174 BGIOSGA025540 BGIOSGA038988 BGIOSGA029345 BGIOSGA013299 BGIOSGA006576 BGIOSGA032194 BGIOSGA002138 BGIOSGA005104 BGIOSGA021164 BGIOSGA004235 BGIOSGA005240 BGIOSGA026480 BGIOSGA008198
BGIOSGA013180 BGIOSGA027162 BGIOSGA006027 BGIOSGA000744 BGIOSGA009048 BGIOSGA036904 BGIOSGA033612 BGIOSGA020410 BGIOSGA016420 BGIOSGA019278 BGIOSGA029308 BGIOSGA001317 BGIOSGA037787 BGIOSGA019959 BGIOSGA000063 BGIOSGA004898 BGIOSGA007504 BGIOSGA010758 BGIOSGA017682 BGIOSGA015065 BGIOSGA022620 BGIOSGA035380 BGIOSGA003021 BGIOSGA020336 BGIOSGA022337
BGIOSGA039543 BGIOSGA028792 BGIOSGA030235 BGIOSGA009722 BGIOSGA023474 BGIOSGA025022 BGIOSGA024143 BGIOSGA020033 BGIOSGA020652 BGIOSGA039737 BGIOSGA011545 BGIOSGA034554 BGIOSGA007271 BGIOSGA007762 BGIOSGA023544 BGIOSGA012388 BGIOSGA018194 BGIOSGA021734 BGIOSGA025988 BGIOSGA015943 BGIOSGA004666 BGIOSGA006028 BGIOSGA020129 BGIOSGA018669 BGIOSGA014642
BGIOSGA039296 BGIOSGA006253 BGIOSGA021062 BGIOSGA026892 BGIOSGA030064 BGIOSGA024522 BGIOSGA002876 BGIOSGA033294 BGIOSGA040505 BGIOSGA004650 BGIOSGA017697 BGIOSGA023312 BGIOSGA001184 BGIOSGA004979 BGIOSGA003511 BGIOSGA007310 BGIOSGA020587 BGIOSGA015153 BGIOSGA037068 BGIOSGA012758 BGIOSGA019852 BGIOSGA013209 BGIOSGA006398 BGIOSGA001898 BGIOSGA025841
BGIOSGA019436 BGIOSGA000248 BGIOSGA026653 BGIOSGA008024 BGIOSGA006190 BGIOSGA036879 BGIOSGA030749 BGIOSGA004208 BGIOSGA040064 BGIOSGA015568 BGIOSGA018696 BGIOSGA024534 BGIOSGA027744 BGIOSGA000391 BGIOSGA024674 BGIOSGA028715 BGIOSGA020202 BGIOSGA001150 BGIOSGA010352 BGIOSGA033786 BGIOSGA017486 BGIOSGA006363 BGIOSGA031533 BGIOSGA002530 BGIOSGA024474
BGIOSGA009093 BGIOSGA037469 BGIOSGA013560 BGIOSGA027084 BGIOSGA016863 BGIOSGA018001 BGIOSGA039570 BGIOSGA037504 BGIOSGA015415 BGIOSGA016112 BGIOSGA033438 BGIOSGA032573 BGIOSGA002820 BGIOSGA027105 BGIOSGA025488 BGIOSGA034972 BGIOSGA015772 BGIOSGA036512 BGIOSGA026371 BGIOSGA012769 BGIOSGA016313 BGIOSGA039345 BGIOSGA005748 BGIOSGA000739 BGIOSGA026004
BGIOSGA007233 BGIOSGA009522 BGIOSGA013408 BGIOSGA033346 BGIOSGA031050 BGIOSGA037172 BGIOSGA021842 BGIOSGA016494 BGIOSGA024975 BGIOSGA002459 BGIOSGA029310 BGIOSGA007742 BGIOSGA017367 BGIOSGA031037 BGIOSGA036059 BGIOSGA010883 BGIOSGA008974 BGIOSGA002538 BGIOSGA025420 BGIOSGA037840 BGIOSGA030547 BGIOSGA029649 BGIOSGA012985 BGIOSGA003732 BGIOSGA008644
BGIOSGA020174 BGIOSGA013666 BGIOSGA016254 BGIOSGA020655 BGIOSGA016879 BGIOSGA022897 BGIOSGA034238 BGIOSGA007348 BGIOSGA029940 BGIOSGA013348 BGIOSGA024337 BGIOSGA034267 BGIOSGA009057 BGIOSGA037227 BGIOSGA017603 BGIOSGA005102 BGIOSGA039487 BGIOSGA031269 BGIOSGA015968 BGIOSGA020903 BGIOSGA035528 BGIOSGA010858 BGIOSGA026143 BGIOSGA033452 BGIOSGA003132
BGIOSGA022239 BGIOSGA024097 BGIOSGA017881 BGIOSGA025164 BGIOSGA006685 BGIOSGA033877 BGIOSGA001319 BGIOSGA034986 BGIOSGA013606 BGIOSGA010835 BGIOSGA036042 BGIOSGA021630 BGIOSGA004223 BGIOSGA004676 BGIOSGA031398 BGIOSGA034426 BGIOSGA028001 BGIOSGA010120 BGIOSGA017867 BGIOSGA031708 BGIOSGA008810 BGIOSGA007716 BGIOSGA030667 BGIOSGA008337 BGIOSGA022426
BGIOSGA028460 BGIOSGA005930 BGIOSGA027057 BGIOSGA037916 BGIOSGA016556 BGIOSGA033058 BGIOSGA009232 BGIOSGA032113 BGIOSGA025196 BGIOSGA038435 BGIOSGA038713 BGIOSGA027546 BGIOSGA023252 BGIOSGA019864 BGIOSGA033467 BGIOSGA002190 BGIOSGA032029 BGIOSGA011361 BGIOSGA022622 BGIOSGA020428 BGIOSGA018697 BGIOSGA027640 BGIOSGA038186 BGIOSGA009342 BGIOSGA019335
BGIOSGA023595 BGIOSGA031995 BGIOSGA022365 BGIOSGA016266 BGIOSGA024469 BGIOSGA010613 BGIOSGA019313 BGIOSGA008784 BGIOSGA014220 BGIOSGA011267 BGIOSGA039419 BGIOSGA012743 BGIOSGA024966 BGIOSGA028047 BGIOSGA022815 BGIOSGA022331 BGIOSGA003993 BGIOSGA019431 BGIOSGA017834 BGIOSGA002225 BGIOSGA011659 BGIOSGA036619 BGIOSGA016461 BGIOSGA031551 BGIOSGA035205
BGIOSGA018467 BGIOSGA011602 BGIOSGA000245 BGIOSGA001642 BGIOSGA012007 BGIOSGA002971 BGIOSGA026470 BGIOSGA002536 BGIOSGA020083 BGIOSGA020000 BGIOSGA024080 BGIOSGA027890 BGIOSGA034917 BGIOSGA020939 BGIOSGA010881 BGIOSGA005327 BGIOSGA015076 BGIOSGA032530 BGIOSGA025466 BGIOSGA008846 BGIOSGA037388 BGIOSGA020618 BGIOSGA006660 BGIOSGA001424 BGIOSGA002625
BGIOSGA026135 BGIOSGA017176 BGIOSGA029619 BGIOSGA009532 BGIOSGA021783 BGIOSGA020619 BGIOSGA031333 BGIOSGA033926 BGIOSGA002483 BGIOSGA003397 BGIOSGA037815 BGIOSGA016117 BGIOSGA014626 BGIOSGA014445 BGIOSGA004738 BGIOSGA032066 BGIOSGA004844 BGIOSGA013559 BGIOSGA034540 BGIOSGA020348 BGIOSGA034355 BGIOSGA008825 BGIOSGA012994 BGIOSGA007406 BGIOSGA031851
BGIOSGA020346 BGIOSGA011999 BGIOSGA008409 BGIOSGA000446 BGIOSGA035425 BGIOSGA026919 BGIOSGA014957 BGIOSGA013581 BGIOSGA038820 BGIOSGA037202 BGIOSGA014831 BGIOSGA030221 BGIOSGA017667 BGIOSGA000377 BGIOSGA014341 BGIOSGA027713 BGIOSGA017750 BGIOSGA010494 BGIOSGA021538 BGIOSGA019424 BGIOSGA023859 BGIOSGA005361 BGIOSGA024636 BGIOSGA018722 BGIOSGA005192
BGIOSGA009833 BGIOSGA022586 BGIOSGA033485 BGIOSGA012263 BGIOSGA023625 BGIOSGA026924 BGIOSGA008271 BGIOSGA007993 BGIOSGA003848 BGIOSGA026960 BGIOSGA006739 BGIOSGA006079 BGIOSGA035647 BGIOSGA015754 BGIOSGA017925 BGIOSGA009395 BGIOSGA018690 BGIOSGA022032 BGIOSGA020758 BGIOSGA019495 BGIOSGA016653 BGIOSGA016610 BGIOSGA005726 BGIOSGA004839 BGIOSGA029867
BGIOSGA002583 BGIOSGA029515 BGIOSGA002801 BGIOSGA024527 BGIOSGA034589 BGIOSGA031010 BGIOSGA023411 BGIOSGA001728 BGIOSGA000828 BGIOSGA035676 BGIOSGA020371 BGIOSGA031266 BGIOSGA021972 BGIOSGA031281 BGIOSGA000357 BGIOSGA020891 BGIOSGA037541 BGIOSGA034652 BGIOSGA008766 BGIOSGA000399 BGIOSGA013398 BGIOSGA016957 BGIOSGA038470 BGIOSGA024698 BGIOSGA017895
BGIOSGA008041 BGIOSGA020778 BGIOSGA022614 BGIOSGA039479 BGIOSGA036856 BGIOSGA017470 BGIOSGA024215 BGIOSGA009431 BGIOSGA001962 BGIOSGA028696 BGIOSGA010497 BGIOSGA027906 BGIOSGA020599 BGIOSGA009868 BGIOSGA001644 BGIOSGA030916 BGIOSGA028833 BGIOSGA009895 BGIOSGA016995 BGIOSGA017567 BGIOSGA030814 BGIOSGA033878 BGIOSGA025728 BGIOSGA027647 BGIOSGA031944
BGIOSGA015749 BGIOSGA029189 BGIOSGA003102 BGIOSGA025620 BGIOSGA021355 BGIOSGA011533 BGIOSGA006553 BGIOSGA025419 BGIOSGA031477 BGIOSGA022439 BGIOSGA032744 BGIOSGA004168 BGIOSGA013689 BGIOSGA034260 BGIOSGA031660 BGIOSGA017605 BGIOSGA037442 BGIOSGA028657 BGIOSGA020532 BGIOSGA029479 BGIOSGA013225 BGIOSGA039901 BGIOSGA026675 BGIOSGA031647 BGIOSGA019194
BGIOSGA017984 BGIOSGA032284 BGIOSGA008711 BGIOSGA000809 BGIOSGA009994 BGIOSGA004529 BGIOSGA003925 BGIOSGA028429 BGIOSGA027322 BGIOSGA026615 BGIOSGA019670 BGIOSGA022015 BGIOSGA035018 BGIOSGA018575 BGIOSGA013726 BGIOSGA002999 BGIOSGA032016 BGIOSGA036884 BGIOSGA037501 BGIOSGA009728 BGIOSGA008721 BGIOSGA002433 BGIOSGA036598 BGIOSGA039940 BGIOSGA010008
BGIOSGA035958 BGIOSGA025341 BGIOSGA035359 BGIOSGA013481 BGIOSGA014972 BGIOSGA003228 BGIOSGA031904 BGIOSGA035523 BGIOSGA037020 BGIOSGA005069 BGIOSGA039642 BGIOSGA010878 BGIOSGA013646 BGIOSGA005973 BGIOSGA031833 BGIOSGA013312 BGIOSGA022242 BGIOSGA031464 BGIOSGA024618 BGIOSGA020263 BGIOSGA027907 BGIOSGA035842 BGIOSGA000443 BGIOSGA028454 BGIOSGA003045
BGIOSGA012113 BGIOSGA003805 BGIOSGA014903 BGIOSGA015940 BGIOSGA035585 BGIOSGA006994 BGIOSGA030132 BGIOSGA025636 BGIOSGA016097 BGIOSGA011518 BGIOSGA002853 BGIOSGA031968 BGIOSGA011401 BGIOSGA036663 BGIOSGA003248 BGIOSGA013217 BGIOSGA007948 BGIOSGA027899 BGIOSGA014876 BGIOSGA023316 BGIOSGA010818 BGIOSGA028392 BGIOSGA004166 BGIOSGA011144 BGIOSGA005204
BGIOSGA002746 BGIOSGA026131 BGIOSGA019907 BGIOSGA037544 BGIOSGA002581 BGIOSGA034825 BGIOSGA033251 BGIOSGA003128 BGIOSGA028712 BGIOSGA001460 BGIOSGA031926 BGIOSGA009822 BGIOSGA036508 BGIOSGA031939 BGIOSGA037345 BGIOSGA028416 BGIOSGA020620 BGIOSGA012491 BGIOSGA003533 BGIOSGA035611 BGIOSGA032824 BGIOSGA010861 BGIOSGA034444 BGIOSGA034498 BGIOSGA012448
BGIOSGA011052 BGIOSGA034142 BGIOSGA009689 BGIOSGA021818 BGIOSGA038012 BGIOSGA026891 BGIOSGA024078 BGIOSGA017179 BGIOSGA029822 BGIOSGA025571 BGIOSGA016611 BGIOSGA007010 BGIOSGA032332 BGIOSGA032354 BGIOSGA006285 BGIOSGA035286 BGIOSGA029540 BGIOSGA017779 BGIOSGA016446 BGIOSGA024339 BGIOSGA032782 BGIOSGA003109 BGIOSGA020157 BGIOSGA036574 BGIOSGA010269
BGIOSGA014606 BGIOSGA008855 BGIOSGA030552 BGIOSGA008412 BGIOSGA008542 BGIOSGA031341 BGIOSGA026350 BGIOSGA029575 BGIOSGA027567 BGIOSGA005699 BGIOSGA000867 BGIOSGA008442 BGIOSGA004024 BGIOSGA016059 BGIOSGA012531 BGIOSGA026797 BGIOSGA011215 BGIOSGA040570 BGIOSGA001110 BGIOSGA016010 BGIOSGA001208 BGIOSGA030976 BGIOSGA005752 BGIOSGA003253 BGIOSGA036286
BGIOSGA034668 BGIOSGA034693 BGIOSGA002499 BGIOSGA017223 BGIOSGA021628 BGIOSGA030698 BGIOSGA035845 BGIOSGA015732 BGIOSGA001080 BGIOSGA033745 BGIOSGA014520 BGIOSGA004756 BGIOSGA021290 BGIOSGA009517 BGIOSGA010534 BGIOSGA029111 BGIOSGA022382 BGIOSGA013287 BGIOSGA003557 BGIOSGA025088 BGIOSGA025996 BGIOSGA007057 BGIOSGA019781 BGIOSGA007516 BGIOSGA034649
BGIOSGA001339 BGIOSGA000533 BGIOSGA028132 BGIOSGA020201 BGIOSGA017071 BGIOSGA002932 BGIOSGA020927 BGIOSGA029854 BGIOSGA006661 BGIOSGA023055 BGIOSGA013198 BGIOSGA005978 BGIOSGA007780 BGIOSGA012134 BGIOSGA032871 BGIOSGA008096 BGIOSGA010049 BGIOSGA020062 BGIOSGA021809 BGIOSGA038459 BGIOSGA013005 BGIOSGA029026 BGIOSGA002073 BGIOSGA021177 BGIOSGA026896
BGIOSGA015957 BGIOSGA024659 BGIOSGA038178 BGIOSGA027010 BGIOSGA000440 BGIOSGA017999 BGIOSGA037232 BGIOSGA019554 BGIOSGA020284 BGIOSGA022321 BGIOSGA008051 BGIOSGA010991 BGIOSGA009010 BGIOSGA002821 BGIOSGA004995 BGIOSGA023581 BGIOSGA021942 BGIOSGA020516 BGIOSGA032964 BGIOSGA005057 BGIOSGA030211 BGIOSGA008960 BGIOSGA011989 BGIOSGA007893 BGIOSGA003295
BGIOSGA018454 BGIOSGA025887 BGIOSGA013417 BGIOSGA027238 BGIOSGA005812 BGIOSGA035051 BGIOSGA034875 BGIOSGA018234 BGIOSGA022933 BGIOSGA034351 BGIOSGA004755 BGIOSGA019870 BGIOSGA008019 BGIOSGA008454 BGIOSGA004684 BGIOSGA026354 BGIOSGA006624 BGIOSGA021292 BGIOSGA023041 BGIOSGA005988 BGIOSGA028874 BGIOSGA028805 BGIOSGA021329 BGIOSGA018470 BGIOSGA022477
BGIOSGA006213 BGIOSGA021819 BGIOSGA023429 BGIOSGA034075 BGIOSGA020235 BGIOSGA003582 BGIOSGA037249 BGIOSGA015458 BGIOSGA024494 BGIOSGA009056 BGIOSGA023656 BGIOSGA025989 BGIOSGA036188 BGIOSGA002753 BGIOSGA016224 BGIOSGA026927 BGIOSGA028724 BGIOSGA022112 BGIOSGA017453 BGIOSGA019084 BGIOSGA037006 BGIOSGA024436 BGIOSGA040645 BGIOSGA013797 BGIOSGA026961
BGIOSGA021624 BGIOSGA029114 BGIOSGA009527 BGIOSGA013093 BGIOSGA016821 BGIOSGA034442 BGIOSGA019208 BGIOSGA012446 BGIOSGA035482 BGIOSGA013154 BGIOSGA001491 BGIOSGA010345 BGIOSGA036851 BGIOSGA021964 BGIOSGA008698 BGIOSGA022677 BGIOSGA025485 BGIOSGA013970 BGIOSGA037850 BGIOSGA005788 BGIOSGA033426 BGIOSGA026901 BGIOSGA000404 BGIOSGA023881 BGIOSGA025250
BGIOSGA011264 BGIOSGA030880 BGIOSGA024863 BGIOSGA001558 BGIOSGA008075 BGIOSGA021046 BGIOSGA011725 BGIOSGA029761 BGIOSGA039842 BGIOSGA030598 BGIOSGA034078 BGIOSGA024120 BGIOSGA035473 BGIOSGA019352 BGIOSGA027994 BGIOSGA007374 BGIOSGA024661 BGIOSGA016435 BGIOSGA005386 BGIOSGA001726 BGIOSGA015107 BGIOSGA020687 BGIOSGA010908 BGIOSGA003522 BGIOSGA004763
BGIOSGA036550 BGIOSGA002239 BGIOSGA016536 BGIOSGA030074 BGIOSGA027524 BGIOSGA020726 BGIOSGA010904 BGIOSGA002375 BGIOSGA011193 BGIOSGA031617 BGIOSGA035890 BGIOSGA011356 BGIOSGA019550 BGIOSGA022922 BGIOSGA031755 BGIOSGA013996 BGIOSGA030257 BGIOSGA025029 BGIOSGA027825 BGIOSGA036007 BGIOSGA031491 BGIOSGA034396 BGIOSGA033821 BGIOSGA000362 BGIOSGA032613
BGIOSGA018009 BGIOSGA033454 BGIOSGA002894 BGIOSGA032203 BGIOSGA016505 BGIOSGA034912 BGIOSGA014945 BGIOSGA015480 BGIOSGA015232 BGIOSGA036441 BGIOSGA007035 BGIOSGA005822 BGIOSGA032110 BGIOSGA023287 BGIOSGA015096 BGIOSGA008207 BGIOSGA034529 BGIOSGA023125 BGIOSGA030065 BGIOSGA019690 BGIOSGA006858 BGIOSGA007985 BGIOSGA023495 BGIOSGA023248 BGIOSGA025666
BGIOSGA035892 BGIOSGA002550 BGIOSGA020589 BGIOSGA025609 BGIOSGA012242 BGIOSGA006938 BGIOSGA025778 BGIOSGA034423 BGIOSGA007545 BGIOSGA011689 BGIOSGA011690 BGIOSGA014047 BGIOSGA028570 BGIOSGA001961 BGIOSGA010965 BGIOSGA019693 BGIOSGA002403 BGIOSGA009698 BGIOSGA010379 BGIOSGA040113 BGIOSGA021535 BGIOSGA005344 BGIOSGA012571 BGIOSGA007963 BGIOSGA003602
BGIOSGA021327 BGIOSGA034563 BGIOSGA007418 BGIOSGA031483 BGIOSGA001413 BGIOSGA034813 BGIOSGA009727 BGIOSGA035608 BGIOSGA028249 BGIOSGA033453 BGIOSGA004161 BGIOSGA005191 BGIOSGA019487 BGIOSGA015130 BGIOSGA033857 BGIOSGA026624 BGIOSGA011521 BGIOSGA023542 BGIOSGA013611 BGIOSGA008471 BGIOSGA014376 BGIOSGA002633 BGIOSGA036072 BGIOSGA019950 BGIOSGA029055
BGIOSGA020817 BGIOSGA021830 BGIOSGA021885 BGIOSGA010134 BGIOSGA036792 BGIOSGA037594 BGIOSGA027315 BGIOSGA037053 BGIOSGA025708 BGIOSGA009841 BGIOSGA010354 BGIOSGA024338 BGIOSGA010673 BGIOSGA015446 BGIOSGA035891 BGIOSGA021498 BGIOSGA030249 BGIOSGA009739 BGIOSGA009314 BGIOSGA036694 BGIOSGA030867 BGIOSGA025143 BGIOSGA027455 BGIOSGA022683 BGIOSGA036234
BGIOSGA005877 BGIOSGA002562 BGIOSGA005934 BGIOSGA037746 BGIOSGA003269 BGIOSGA001007 BGIOSGA002418 BGIOSGA020110 BGIOSGA026463 BGIOSGA010778 BGIOSGA040583 BGIOSGA004019 BGIOSGA027479 BGIOSGA010775 BGIOSGA008534 BGIOSGA022076 BGIOSGA006179 BGIOSGA011339 BGIOSGA016699 BGIOSGA014337 BGIOSGA005459 BGIOSGA010505 BGIOSGA001839 BGIOSGA031763 BGIOSGA022107
BGIOSGA026185 BGIOSGA025325 BGIOSGA008189 BGIOSGA029380 BGIOSGA013923 BGIOSGA009503 BGIOSGA018003 BGIOSGA033561 BGIOSGA029865 BGIOSGA015139 BGIOSGA006712 BGIOSGA000428 BGIOSGA007288 BGIOSGA004841 BGIOSGA034681 BGIOSGA031963 BGIOSGA013672 BGIOSGA017596 BGIOSGA016877 BGIOSGA000096 BGIOSGA033222 BGIOSGA006614 BGIOSGA023314 BGIOSGA007381 BGIOSGA007007
BGIOSGA035962 BGIOSGA028802 BGIOSGA029710 BGIOSGA014320 BGIOSGA006641 BGIOSGA009406 BGIOSGA022235 BGIOSGA016673 BGIOSGA037863 BGIOSGA018095 BGIOSGA028056 BGIOSGA028775 BGIOSGA000075 BGIOSGA019732 BGIOSGA007798 BGIOSGA018047 BGIOSGA025423 BGIOSGA009324 BGIOSGA025651 BGIOSGA026156 BGIOSGA035026 BGIOSGA033409 BGIOSGA020632 BGIOSGA032142 BGIOSGA011599
BGIOSGA006582 BGIOSGA009611 BGIOSGA028180 BGIOSGA002238 BGIOSGA009112 BGIOSGA003281 BGIOSGA000259 BGIOSGA009423 BGIOSGA012788 BGIOSGA022059 BGIOSGA008756 BGIOSGA004261 BGIOSGA001426 BGIOSGA018227 BGIOSGA017212 BGIOSGA023834 BGIOSGA037896 BGIOSGA021570 BGIOSGA015239 BGIOSGA021584 BGIOSGA000730 BGIOSGA024121 BGIOSGA037385 BGIOSGA020137 BGIOSGA016710
BGIOSGA000755 BGIOSGA029063 BGIOSGA002344 BGIOSGA002865 BGIOSGA016098 BGIOSGA023685 BGIOSGA010553 BGIOSGA036761 BGIOSGA002693 BGIOSGA005118 BGIOSGA017546 BGIOSGA033817 BGIOSGA025874 BGIOSGA010361 BGIOSGA032297 BGIOSGA037077 BGIOSGA014542 BGIOSGA000734 BGIOSGA001615 BGIOSGA034547 BGIOSGA000147 BGIOSGA014448 BGIOSGA039620 BGIOSGA022016 BGIOSGA029701
BGIOSGA015289 BGIOSGA022763 BGIOSGA002712 BGIOSGA032635 BGIOSGA026411 BGIOSGA034222 BGIOSGA019029 BGIOSGA010264 BGIOSGA015784 BGIOSGA019695 BGIOSGA036348 BGIOSGA039376 BGIOSGA036369 BGIOSGA039187 BGIOSGA016197 BGIOSGA023922 BGIOSGA009394 BGIOSGA013124 BGIOSGA007001 BGIOSGA001855 BGIOSGA022660 BGIOSGA001730 BGIOSGA013631 BGIOSGA035990 BGIOSGA030345
BGIOSGA025689 BGIOSGA000534 BGIOSGA034431 BGIOSGA013157 BGIOSGA013719 BGIOSGA003311 BGIOSGA036654 BGIOSGA035266 BGIOSGA034882 BGIOSGA037615 BGIOSGA004463 BGIOSGA020370 BGIOSGA005099 BGIOSGA036516 BGIOSGA000685 BGIOSGA035757 BGIOSGA006346 BGIOSGA022262 BGIOSGA008976 BGIOSGA011945 BGIOSGA027601 BGIOSGA010945 BGIOSGA023857 BGIOSGA012959 BGIOSGA020007
BGIOSGA005614 BGIOSGA000167 BGIOSGA013444 BGIOSGA000151 BGIOSGA006140 BGIOSGA022523 BGIOSGA013363 BGIOSGA017598 BGIOSGA000729 BGIOSGA011732 BGIOSGA003960 BGIOSGA019571 BGIOSGA022276 BGIOSGA025888 BGIOSGA017899 BGIOSGA016314 BGIOSGA014612 BGIOSGA005003 BGIOSGA004982 BGIOSGA025962 BGIOSGA027533 BGIOSGA025936 BGIOSGA040668 BGIOSGA020513 BGIOSGA028678
BGIOSGA028031 BGIOSGA026863 BGIOSGA019832 BGIOSGA031457 BGIOSGA000107 BGIOSGA021539 BGIOSGA019324 BGIOSGA013532 BGIOSGA011624 BGIOSGA033010 BGIOSGA006486 BGIOSGA037757 BGIOSGA028129 BGIOSGA013855 BGIOSGA014657 BGIOSGA018830 BGIOSGA005188 BGIOSGA003420 BGIOSGA026490 BGIOSGA037266 BGIOSGA036372 BGIOSGA021127 BGIOSGA020391 BGIOSGA020558 BGIOSGA002427
BGIOSGA000221 BGIOSGA009102 BGIOSGA005678 BGIOSGA032546 BGIOSGA031196 BGIOSGA011286 BGIOSGA005292 BGIOSGA008544 BGIOSGA008915 BGIOSGA014783 BGIOSGA016784 BGIOSGA030861 BGIOSGA026921 BGIOSGA016740 BGIOSGA032506 BGIOSGA027046 BGIOSGA024411 BGIOSGA028933 BGIOSGA031177 BGIOSGA033653 BGIOSGA008055 BGIOSGA011086 BGIOSGA017808 BGIOSGA030717 BGIOSGA012363
BGIOSGA037474 BGIOSGA030641 BGIOSGA001130 BGIOSGA002770 BGIOSGA030240 BGIOSGA025323 BGIOSGA002462 BGIOSGA036010 BGIOSGA024660 BGIOSGA019979 BGIOSGA023219 BGIOSGA016129 BGIOSGA024072 BGIOSGA004659 BGIOSGA036739 BGIOSGA037770 BGIOSGA026447 BGIOSGA020703 BGIOSGA029939 BGIOSGA000549 BGIOSGA022257 BGIOSGA026617 BGIOSGA023426 BGIOSGA012897 BGIOSGA005278
BGIOSGA016724 BGIOSGA035860 BGIOSGA020341 BGIOSGA033127 BGIOSGA011385 BGIOSGA032750 BGIOSGA029608 BGIOSGA022728 BGIOSGA006969 BGIOSGA022797 BGIOSGA018162 BGIOSGA023003 BGIOSGA020575 BGIOSGA006126 BGIOSGA020298 BGIOSGA017343 BGIOSGA009827 BGIOSGA013159 BGIOSGA000834 BGIOSGA028021 BGIOSGA003941 BGIOSGA007683 BGIOSGA020171 BGIOSGA000233 BGIOSGA028450
BGIOSGA008033 BGIOSGA027670 BGIOSGA004049 BGIOSGA021644 BGIOSGA011175 BGIOSGA000858 BGIOSGA038214 BGIOSGA013117 BGIOSGA003154 BGIOSGA037526 BGIOSGA035831 BGIOSGA015301 BGIOSGA023900 BGIOSGA019025 BGIOSGA029514 BGIOSGA040349 BGIOSGA021629 BGIOSGA027688 BGIOSGA021095 BGIOSGA013107 BGIOSGA009280 BGIOSGA006243 BGIOSGA021723 BGIOSGA031176 BGIOSGA004524
BGIOSGA035226 BGIOSGA004420 BGIOSGA031080 BGIOSGA034611 BGIOSGA020857 BGIOSGA033897 BGIOSGA035589 BGIOSGA033187 BGIOSGA018254 BGIOSGA025295 BGIOSGA001600 BGIOSGA021412 BGIOSGA020820 BGIOSGA036913 BGIOSGA021246 BGIOSGA019722 BGIOSGA025570 BGIOSGA007849 BGIOSGA024340 BGIOSGA009824 BGIOSGA017368 BGIOSGA010978 BGIOSGA020251 BGIOSGA014099 BGIOSGA009300
BGIOSGA021643 BGIOSGA014706 BGIOSGA038905 BGIOSGA003526 BGIOSGA001731 BGIOSGA028224 BGIOSGA024051 BGIOSGA010110 BGIOSGA038544 BGIOSGA037110 BGIOSGA018461 BGIOSGA032944 BGIOSGA012431 BGIOSGA008861 BGIOSGA037800 BGIOSGA016633 BGIOSGA006979 BGIOSGA036951 BGIOSGA014715 BGIOSGA036039 BGIOSGA029125 BGIOSGA016473 BGIOSGA039882 BGIOSGA019525 BGIOSGA002319
BGIOSGA016789 BGIOSGA035281 BGIOSGA020087 BGIOSGA029370 BGIOSGA016009 BGIOSGA026172 BGIOSGA028781 BGIOSGA034906 BGIOSGA016498 BGIOSGA035273 BGIOSGA007533 BGIOSGA011762 BGIOSGA017796 BGIOSGA026551 BGIOSGA007640 BGIOSGA040474 BGIOSGA028086 BGIOSGA004629 BGIOSGA028702 BGIOSGA023950 BGIOSGA016736 BGIOSGA037058 BGIOSGA008548 BGIOSGA016548 BGIOSGA023150
BGIOSGA009264 BGIOSGA018396 BGIOSGA024744 BGIOSGA017804 BGIOSGA003007 BGIOSGA031780 BGIOSGA013175 BGIOSGA018671 BGIOSGA037387 BGIOSGA015323 BGIOSGA039107 BGIOSGA004553 BGIOSGA016953 BGIOSGA004887 BGIOSGA037135 BGIOSGA017577 BGIOSGA004519 BGIOSGA002233 BGIOSGA017275 BGIOSGA010813 BGIOSGA016509 BGIOSGA033746 BGIOSGA031639 BGIOSGA024790 BGIOSGA032307
BGIOSGA017237 BGIOSGA036479 BGIOSGA019819 BGIOSGA030561 BGIOSGA025604 BGIOSGA014764 BGIOSGA006014 BGIOSGA010539 BGIOSGA004255 BGIOSGA022705 BGIOSGA013850 BGIOSGA029004 BGIOSGA025119 BGIOSGA005696 BGIOSGA017628 BGIOSGA020124 BGIOSGA014672 BGIOSGA038751 BGIOSGA035795 BGIOSGA031748 BGIOSGA025614 BGIOSGA013764 BGIOSGA032607 BGIOSGA025903 BGIOSGA015060
BGIOSGA028594 BGIOSGA004484 BGIOSGA019370 BGIOSGA007831 BGIOSGA013959 BGIOSGA020888 BGIOSGA002436 BGIOSGA031716 BGIOSGA016775 BGIOSGA039591 BGIOSGA014944 BGIOSGA024692 BGIOSGA020983 BGIOSGA034413 BGIOSGA014447 BGIOSGA021194 BGIOSGA021401 BGIOSGA002107 BGIOSGA026030 BGIOSGA003033 BGIOSGA024122 BGIOSGA029914 BGIOSGA023601 BGIOSGA014007 BGIOSGA026224
BGIOSGA020602 BGIOSGA009990 BGIOSGA037622 BGIOSGA029542 BGIOSGA000193 BGIOSGA006651 BGIOSGA012503 BGIOSGA031126 BGIOSGA028051 BGIOSGA028985 BGIOSGA003528 BGIOSGA015167 BGIOSGA012803 BGIOSGA028666 BGIOSGA026434 BGIOSGA036154 BGIOSGA020027 BGIOSGA026142 BGIOSGA020748 BGIOSGA011288 BGIOSGA019207 BGIOSGA015087 BGIOSGA023874 BGIOSGA037580 BGIOSGA023117
BGIOSGA017733 BGIOSGA007303 BGIOSGA009770 BGIOSGA009821 BGIOSGA012403 BGIOSGA033146 BGIOSGA002915 BGIOSGA034788 BGIOSGA012608 BGIOSGA010546 BGIOSGA031127 BGIOSGA040436 BGIOSGA031699 BGIOSGA025805 BGIOSGA017048 BGIOSGA021422 BGIOSGA011612 BGIOSGA002148 BGIOSGA028278 BGIOSGA028951 BGIOSGA013955 BGIOSGA022326 BGIOSGA004664 BGIOSGA019173 BGIOSGA013422
BGIOSGA037989 BGIOSGA015929 BGIOSGA006483 BGIOSGA037170 BGIOSGA002938 BGIOSGA018631 BGIOSGA009581 BGIOSGA021621 BGIOSGA007322 BGIOSGA035033 BGIOSGA037125 BGIOSGA026715 BGIOSGA023536 BGIOSGA026885 BGIOSGA020032 BGIOSGA024853 BGIOSGA000760 BGIOSGA005749 BGIOSGA007143 BGIOSGA031468 BGIOSGA037614 BGIOSGA033563 BGIOSGA000109 BGIOSGA006857 BGIOSGA030305
BGIOSGA040466 BGIOSGA006111 BGIOSGA009049 BGIOSGA022631 BGIOSGA022001 BGIOSGA002682 BGIOSGA023785 BGIOSGA013447 BGIOSGA022649 BGIOSGA026674 BGIOSGA012269 BGIOSGA017803 BGIOSGA002347 BGIOSGA008511 BGIOSGA020207 BGIOSGA031206 BGIOSGA029174 BGIOSGA014629 BGIOSGA022664 BGIOSGA014725 BGIOSGA009672 BGIOSGA039105 BGIOSGA011563 BGIOSGA016643 BGIOSGA004621
BGIOSGA004700 BGIOSGA022842 BGIOSGA004641 BGIOSGA001909 BGIOSGA037751 BGIOSGA026688 BGIOSGA024576 BGIOSGA003065 BGIOSGA009639 BGIOSGA018166 BGIOSGA015482 BGIOSGA017891 BGIOSGA039421 BGIOSGA009681 BGIOSGA028310 BGIOSGA037174 BGIOSGA017687 BGIOSGA008778 BGIOSGA014168 BGIOSGA002785 BGIOSGA018850 BGIOSGA002911 BGIOSGA007186 BGIOSGA035619 BGIOSGA000461
BGIOSGA031850 BGIOSGA025267 BGIOSGA025919 BGIOSGA035802 BGIOSGA031252 BGIOSGA023776 BGIOSGA031334 BGIOSGA008609 BGIOSGA020163 BGIOSGA010611 BGIOSGA014409 BGIOSGA024769 BGIOSGA032518 BGIOSGA024788 BGIOSGA003125 BGIOSGA016054 BGIOSGA036081 BGIOSGA036818 BGIOSGA035874 BGIOSGA012783 BGIOSGA010760 BGIOSGA038152 BGIOSGA014374 BGIOSGA009734 BGIOSGA000103
BGIOSGA001583 BGIOSGA012878 BGIOSGA021646 BGIOSGA016342 BGIOSGA026106 BGIOSGA038664 BGIOSGA009556 BGIOSGA029484 BGIOSGA026203 BGIOSGA000202 BGIOSGA019597 BGIOSGA021812 BGIOSGA014332 BGIOSGA012537 BGIOSGA006840 BGIOSGA003587 BGIOSGA000612 BGIOSGA037638 BGIOSGA004305 BGIOSGA010988 BGIOSGA037348 BGIOSGA004873 BGIOSGA034391 BGIOSGA012435 BGIOSGA012493
BGIOSGA031214 BGIOSGA022563 BGIOSGA012655 BGIOSGA029377 BGIOSGA012468 BGIOSGA034383 BGIOSGA014261 BGIOSGA005519 BGIOSGA032938 BGIOSGA029934 BGIOSGA029775 BGIOSGA037505 BGIOSGA010459 BGIOSGA012143 BGIOSGA000903 BGIOSGA015423 BGIOSGA007600 BGIOSGA007289 BGIOSGA011816 BGIOSGA024392 BGIOSGA029017 BGIOSGA037738 BGIOSGA031125 BGIOSGA017862 BGIOSGA032825
BGIOSGA037033 BGIOSGA031865 BGIOSGA015666 BGIOSGA017340 BGIOSGA035894 BGIOSGA007014 BGIOSGA014806 BGIOSGA020451 BGIOSGA000789 BGIOSGA037365 BGIOSGA004783 BGIOSGA034495 BGIOSGA005597 BGIOSGA019613 BGIOSGA036244 BGIOSGA034370 BGIOSGA024956 BGIOSGA021430 BGIOSGA025928 BGIOSGA027302 BGIOSGA013598 BGIOSGA005895 BGIOSGA035525 BGIOSGA006922 BGIOSGA001747
BGIOSGA029971 BGIOSGA024515 BGIOSGA033237 BGIOSGA019623 BGIOSGA026787 BGIOSGA032802 BGIOSGA000896 BGIOSGA035876 BGIOSGA013018 BGIOSGA008499 BGIOSGA039500 BGIOSGA025272 BGIOSGA031884 BGIOSGA013504 BGIOSGA028787 BGIOSGA007570 BGIOSGA030258 BGIOSGA020196 BGIOSGA016082 BGIOSGA024398 BGIOSGA036274 BGIOSGA036629 BGIOSGA035253 BGIOSGA014189 BGIOSGA024092
BGIOSGA020042 BGIOSGA038103 BGIOSGA030161 BGIOSGA018688 BGIOSGA027382 BGIOSGA038934 BGIOSGA029271 BGIOSGA011048 BGIOSGA009853 BGIOSGA037887 BGIOSGA003258 BGIOSGA002709 BGIOSGA026128 BGIOSGA015925 BGIOSGA021552 BGIOSGA035259 BGIOSGA002504 BGIOSGA027291 BGIOSGA031316 BGIOSGA031520 BGIOSGA026386 BGIOSGA023076 BGIOSGA003947 BGIOSGA018803 BGIOSGA013017
BGIOSGA003791 BGIOSGA011270 BGIOSGA018695 BGIOSGA028228 BGIOSGA025538 BGIOSGA021481 BGIOSGA035858 BGIOSGA037369 BGIOSGA006577 BGIOSGA003085 BGIOSGA007195 BGIOSGA003159 BGIOSGA028147 BGIOSGA032252 BGIOSGA037909 BGIOSGA005075 BGIOSGA029203 BGIOSGA005144 BGIOSGA022088 BGIOSGA005016 BGIOSGA021559 BGIOSGA035927 BGIOSGA035527 BGIOSGA006331 BGIOSGA021408
BGIOSGA034661 BGIOSGA029679 BGIOSGA035852 BGIOSGA019742 BGIOSGA009786 BGIOSGA000219 BGIOSGA031458 BGIOSGA032873 BGIOSGA031009 BGIOSGA021670 BGIOSGA014888 BGIOSGA021235 BGIOSGA019265 BGIOSGA002209 BGIOSGA024673 BGIOSGA013978 BGIOSGA033141 BGIOSGA022198 BGIOSGA004367 BGIOSGA033112 BGIOSGA005681 BGIOSGA006284 BGIOSGA012339 BGIOSGA038246 BGIOSGA007284
BGIOSGA014911 BGIOSGA027970 BGIOSGA004274 BGIOSGA000554 BGIOSGA002382 BGIOSGA025603 BGIOSGA013313 BGIOSGA010985 BGIOSGA024725 BGIOSGA005839 BGIOSGA018517 BGIOSGA022932 BGIOSGA020332 BGIOSGA016454 BGIOSGA018053 BGIOSGA000618 BGIOSGA015497 BGIOSGA001018 BGIOSGA013420 BGIOSGA007338 BGIOSGA006339 BGIOSGA029072 BGIOSGA029390 BGIOSGA005629 BGIOSGA000681
BGIOSGA024101 BGIOSGA024128 BGIOSGA007038 BGIOSGA027783 BGIOSGA009730 BGIOSGA005959 BGIOSGA034292 BGIOSGA015905 BGIOSGA005536 BGIOSGA019260 BGIOSGA010113 BGIOSGA024229 BGIOSGA028981 BGIOSGA023295 BGIOSGA007392 BGIOSGA024921 BGIOSGA001770 BGIOSGA029695 BGIOSGA013618 BGIOSGA028689 BGIOSGA030188 BGIOSGA012151 BGIOSGA020824 BGIOSGA002768 BGIOSGA008909
BGIOSGA000615 BGIOSGA017640 BGIOSGA040555 BGIOSGA015281 BGIOSGA027634 BGIOSGA011686 BGIOSGA014735 BGIOSGA033403 BGIOSGA038457 BGIOSGA010480 BGIOSGA012175 BGIOSGA003278 BGIOSGA024628 BGIOSGA013784 BGIOSGA004793 BGIOSGA024941 BGIOSGA007058 BGIOSGA032205 BGIOSGA022513 BGIOSGA035832 BGIOSGA012062 BGIOSGA022781 BGIOSGA031182 BGIOSGA011235 BGIOSGA025489
BGIOSGA026807 BGIOSGA032246 BGIOSGA028744 BGIOSGA018790 BGIOSGA016590 BGIOSGA013649 BGIOSGA026254 BGIOSGA013663 BGIOSGA004182 BGIOSGA024096 BGIOSGA027254 BGIOSGA002871 BGIOSGA009038 BGIOSGA005481 BGIOSGA026236 BGIOSGA017471 BGIOSGA005009 BGIOSGA012038 BGIOSGA019228 BGIOSGA018147 BGIOSGA016315 BGIOSGA022340 BGIOSGA006898 BGIOSGA022188 BGIOSGA001792
BGIOSGA030801 BGIOSGA025216 BGIOSGA018674 BGIOSGA000971 BGIOSGA014789 BGIOSGA031611 BGIOSGA030858 BGIOSGA007235 BGIOSGA001188 BGIOSGA013993 BGIOSGA020919 BGIOSGA022567 BGIOSGA028272 BGIOSGA021704 BGIOSGA031088 BGIOSGA002622 BGIOSGA002431 BGIOSGA035228 BGIOSGA030706 BGIOSGA025156 BGIOSGA020683 BGIOSGA038427 BGIOSGA017374 BGIOSGA017622 BGIOSGA032856
BGIOSGA034080 BGIOSGA023096 BGIOSGA031187 BGIOSGA027609 BGIOSGA011962 BGIOSGA022051 BGIOSGA033811 BGIOSGA007840 BGIOSGA027269 BGIOSGA040010 BGIOSGA000203 BGIOSGA008579 BGIOSGA005233 BGIOSGA005185 BGIOSGA025521 BGIOSGA016616 BGIOSGA006694 BGIOSGA024001 BGIOSGA020002 BGIOSGA029099 BGIOSGA030768 BGIOSGA029999 BGIOSGA014960 BGIOSGA019427 BGIOSGA020344
BGIOSGA004870 BGIOSGA032319 BGIOSGA033257 BGIOSGA032950 BGIOSGA004924 BGIOSGA038261 BGIOSGA005023 BGIOSGA010159 BGIOSGA018896 BGIOSGA001819 BGIOSGA037414 BGIOSGA022775 BGIOSGA021446 BGIOSGA036447 BGIOSGA002546 BGIOSGA016810 BGIOSGA028909 BGIOSGA003001 BGIOSGA007723 BGIOSGA005813 BGIOSGA032683 BGIOSGA039243 BGIOSGA022654 BGIOSGA019803 BGIOSGA017136
BGIOSGA002196 BGIOSGA002608 BGIOSGA008930 BGIOSGA025639 BGIOSGA034794 BGIOSGA018172 BGIOSGA001442 BGIOSGA025056 BGIOSGA028731 BGIOSGA031665 BGIOSGA008406 BGIOSGA020438 BGIOSGA033465 BGIOSGA002830 BGIOSGA005564 BGIOSGA033359 BGIOSGA031906 BGIOSGA008597 BGIOSGA019054 BGIOSGA033713 BGIOSGA036868 BGIOSGA018269 BGIOSGA033420 BGIOSGA037539 BGIOSGA023216
BGIOSGA009539 BGIOSGA035906 BGIOSGA021770 BGIOSGA024070 BGIOSGA005179 BGIOSGA009511 BGIOSGA002965 BGIOSGA007979 BGIOSGA029638 BGIOSGA026654 BGIOSGA022772 BGIOSGA039046 BGIOSGA001065 BGIOSGA019983 BGIOSGA034068 BGIOSGA033006 BGIOSGA013770 BGIOSGA025268 BGIOSGA012641 BGIOSGA011495 BGIOSGA018201 BGIOSGA016493 BGIOSGA002800 BGIOSGA022249 BGIOSGA001657
BGIOSGA000217 BGIOSGA036535 BGIOSGA002235 BGIOSGA035835 BGIOSGA000464 BGIOSGA007060 BGIOSGA018694 BGIOSGA018634 BGIOSGA007217 BGIOSGA035381 BGIOSGA007168 BGIOSGA024452 BGIOSGA013986 BGIOSGA025726 BGIOSGA011321 BGIOSGA008214 BGIOSGA015708 BGIOSGA036362 BGIOSGA012844 BGIOSGA008595 BGIOSGA021345 BGIOSGA010924 BGIOSGA004083 BGIOSGA031581 BGIOSGA018536
BGIOSGA035384 BGIOSGA028033 BGIOSGA037752 BGIOSGA011036 BGIOSGA009229 BGIOSGA019328 BGIOSGA010767 BGIOSGA010859 BGIOSGA007004 BGIOSGA021802 BGIOSGA012176 BGIOSGA015715 BGIOSGA028596 BGIOSGA028434 BGIOSGA030844 BGIOSGA023477 BGIOSGA026552 BGIOSGA031818 BGIOSGA025871 BGIOSGA034071 BGIOSGA024617 BGIOSGA001272 BGIOSGA033880 BGIOSGA012594 BGIOSGA009448
BGIOSGA024821 BGIOSGA025596 BGIOSGA026416 BGIOSGA012033 BGIOSGA006047 BGIOSGA000723 BGIOSGA035165 BGIOSGA031157 BGIOSGA016034 BGIOSGA017355 BGIOSGA019299 BGIOSGA019142 BGIOSGA008885 BGIOSGA026311 BGIOSGA010980 BGIOSGA019179 BGIOSGA010291 BGIOSGA021328 BGIOSGA011569 BGIOSGA019210 BGIOSGA012546 BGIOSGA025183 BGIOSGA022217 BGIOSGA031511 BGIOSGA015437
BGIOSGA004694 BGIOSGA026508 BGIOSGA016481 BGIOSGA022951 BGIOSGA007602 BGIOSGA013072 BGIOSGA036603 BGIOSGA023607 BGIOSGA023860 BGIOSGA002075 BGIOSGA011987 BGIOSGA019052 BGIOSGA037809 BGIOSGA010483 BGIOSGA013864 BGIOSGA034354 BGIOSGA027570 BGIOSGA036504 BGIOSGA010916 BGIOSGA019549 BGIOSGA032318 BGIOSGA019463 BGIOSGA008563 BGIOSGA023277 BGIOSGA019298
BGIOSGA017575 BGIOSGA023326 BGIOSGA023192 BGIOSGA034332 BGIOSGA010244 BGIOSGA023869 BGIOSGA022716 BGIOSGA019339 BGIOSGA023918 BGIOSGA017330 BGIOSGA000114 BGIOSGA022776 BGIOSGA030398 BGIOSGA027725 BGIOSGA025588 BGIOSGA029890 BGIOSGA019256 BGIOSGA037592 BGIOSGA011537 BGIOSGA036052 BGIOSGA018005 BGIOSGA024127 BGIOSGA030541 BGIOSGA001044 BGIOSGA029298
BGIOSGA008869 BGIOSGA011832 BGIOSGA007821 BGIOSGA034464 BGIOSGA007196 BGIOSGA036066 BGIOSGA032240 BGIOSGA002011 BGIOSGA023284 BGIOSGA021963 BGIOSGA036094 BGIOSGA019117 BGIOSGA025457 BGIOSGA005872 BGIOSGA017162 BGIOSGA023621 BGIOSGA014108 BGIOSGA023013 BGIOSGA027357 BGIOSGA010701 BGIOSGA033935 BGIOSGA020156 BGIOSGA024204 BGIOSGA022603 BGIOSGA009055
BGIOSGA024500 BGIOSGA007539 BGIOSGA022851 BGIOSGA035145 BGIOSGA024668 BGIOSGA006008 BGIOSGA030607 BGIOSGA027514 BGIOSGA026196 BGIOSGA018216 BGIOSGA009792 BGIOSGA012604 BGIOSGA023966 BGIOSGA013645 BGIOSGA038320 BGIOSGA025799 BGIOSGA007090 BGIOSGA023134 BGIOSGA000929 BGIOSGA012081 BGIOSGA009928 BGIOSGA031603 BGIOSGA023488 BGIOSGA019869 BGIOSGA020477
BGIOSGA014644 BGIOSGA033481 BGIOSGA027925 BGIOSGA031338 BGIOSGA012808 BGIOSGA004004 BGIOSGA021897 BGIOSGA017859 BGIOSGA033073 BGIOSGA026019 BGIOSGA004725 BGIOSGA019074 BGIOSGA027500 BGIOSGA026981 BGIOSGA029980 BGIOSGA011758 BGIOSGA002308 BGIOSGA009329 BGIOSGA015033 BGIOSGA033805 BGIOSGA015088 BGIOSGA018899 BGIOSGA025535 BGIOSGA016857 BGIOSGA031876

Regulon: BGIOSGA004955 targets
